Non-phosphorylated Entner-Doudoroff pathway in Kineococcus radiotolerans SRS30216 ATCC BAA-149

Genome GCF_000017305.1 (Actinomycetota); 10 of 11 orthologous groups present.

- Gdh, Glucose 1-dehydrogenase (COG1063; EC 1.1.1.47): KRAD_RS00435 (WP_011981246.1, 349 aa), KRAD_RS00640 (WP_041291811.1, 363 aa), KRAD_RS02105 (WP_238985808.1, 379 aa), KRAD_RS03690 (WP_011981899.1, 380 aa), KRAD_RS03780 (WP_011981918.1, 351 aa), KRAD_RS06935 (WP_012084828.1, 347 aa), KRAD_RS07015 (WP_012084846.1, 401 aa), KRAD_RS08565 (WP_012085163.1, 337 aa), KRAD_RS12025 (WP_012085878.1, 389 aa), KRAD_RS14090 (WP_012086292.1, 410 aa), KRAD_RS20465 (WP_012087573.1, 341 aa), KRAD_RS20485 (WP_012087577.1, 333 aa)
  (1) D-glucose + NADP(+) = D-glucono-1,5-lactone + NADPH + H(+). (2) D-glucose + NAD(+) = D-glucono-1,5-lactone + NADH + H(+)
- Gld, Glucose 1-dehydrogenase (COG2303; EC 1.1.5.9): KRAD_RS20415 (WP_012087563.1, 525 aa)
  a quinone + D-glucose = D-glucono-1,5-lactone + a quinol
- Gnl, Gluconolactonase (COG3386; EC 3.1.1.17): KRAD_RS08495 (WP_012085150.1, 290 aa), KRAD_RS25865 (WP_011981882.1, 327 aa)
  D-glucono-1,5-lactone + H2O = D-gluconate + H(+)
- GntK, Gluconate kinase (COG3265; EC 2.7.1.12): KRAD_RS08140 (WP_012085075.1, 170 aa)
  D-gluconate + ATP = 6-phospho-D-gluconate + ADP + H(+)
- GntF, Gluconate kinase (COG1070; EC 2.7.1.12): KRAD_RS00655 (WP_011981290.1, 506 aa), KRAD_RS04135 (WP_012084264.1, 477 aa), KRAD_RS13660 (WP_238985749.1, 476 aa), KRAD_RS14415 (WP_012086360.1, 524 aa)
  D-gluconate + ATP = 6-phospho-D-gluconate + ADP + H(+)
- Gad, Gluconate dehydratase (COG4948; EC 4.2.1.39): KRAD_RS00450 (WP_011981249.1, 402 aa), KRAD_RS07910 (WP_012085026.1, 355 aa), KRAD_RS11775 (WP_012085836.1, 406 aa), KRAD_RS12870 (WP_012086051.1, 453 aa), KRAD_RS22740 (WP_012088075.1, 366 aa)
  D-gluconate = 2-dehydro-3-deoxy-D-gluconate + H2O
- CutA, Glyceraldehyde dehydrogenase large chain (COG1529; EC 1.2.99.8): KRAD_RS00710 (WP_011981301.1, 916 aa)
  D-glyceraldehyde + A + H2O = (R)-glycerate + AH2 + H(+)
- CutB, Glyceraldehyde dehydrogenase medium chain (COG1319; EC 1.2.99.8): KRAD_RS00715 (WP_011981302.1, 292 aa)
  D-glyceraldehyde + A + H2O = (R)-glycerate + AH2 + H(+)
- CutC, Glyceraldehyde dehydrogenase small chain (COG2080; EC 1.2.99.8): KRAD_RS00710 (WP_011981301.1, 916 aa)
  D-glyceraldehyde + A + H2O = (R)-glycerate + AH2 + H(+)
- GarK, Glycerate 2-kinase (COG1929; EC 2.7.1.165): KRAD_RS16350 (WP_012086758.1, 397 aa)
  (R)-glycerate + ATP = (2R)-2-phosphoglycerate + ADP + H(+)
Not found in this genome: GckA (COG2379)
